Pentose phosphate pathway in Paracoccus litorisediminis

Class: Carbohydrate degradation. Proteins placed by automatic annotation (unreviewed entries).

Sub-pathway: D-ribose 5-phosphate from D-ribulose 5-phosphate (non-oxidative stage)
Step 1 of 1: ribose-5-phosphate isomerase (EC 5.3.1.6). Genes: rpiA (GL300_15920, A0A844HT34)
  aldehydo-D-ribose 5-phosphate = D-ribulose 5-phosphate [RHEA:14657]

Sub-pathway: D-glyceraldehyde 3-phosphate and beta-D-fructose 6-phosphate from D-ribose 5-phosphate and D-xylulose 5-phosphate (non-oxidative stage)
Step 2 of 3: transaldolase (EC 2.2.1.2). Genes: fsa (GL300_05140, A0A844HLF9)
  D-sedoheptulose 7-phosphate + D-glyceraldehyde 3-phosphate = D-erythrose 4-phosphate + beta-D-fructose 6-phosphate [RHEA:17053]

Sub-pathway: D-ribulose 5-phosphate from D-glucose 6-phosphate (oxidative stage)
Step 1 of 3: glucose-6-phosphate dehydrogenase (NADP(+)) (EC 1.1.1.49); glucose-6-phosphate dehydrogenase [NAD(P)(+)] (EC 1.1.1.363). Genes: zwf (GL300_11210, A0A844HN38)
  D-glucose 6-phosphate + NADP(+) = 6-phospho-D-glucono-1,5-lactone + NADPH + H(+) [RHEA:15841]
Step 2 of 3: 6-phosphogluconolactonase (EC 3.1.1.31). Genes: pgl (GL300_11205, A0A844HIT4)
  6-phospho-D-glucono-1,5-lactone + H2O = 6-phospho-D-gluconate + H(+) [RHEA:12556]
